Organism: Vaccinium macrocarpon
Source: MapMan bin assignment (PLAZA 5.0)

Genes assigned to this bin (16):
vmacro00513, vmacro01231, vmacro02741, vmacro05730, vmacro06642, vmacro07189, vmacro07314, vmacro11586, vmacro15502, vmacro16156, vmacro16330, vmacro16405, vmacro16694, vmacro18208, vmacro18209, vmacro19259

MapMan bin: Cell wall organisation > pectin > modification and degradation > pectate lyase
Identifier: 21.3.5.2
Parent bin: Cell wall organisation > pectin > modification and degradation
